MapMan bin: Protein homeostasis > ubiquitin-proteasome system > ubiquitin-fold protein conjugation > RUB/NEDD8 conjugation (neddylation) > RUB activating E1 heterodimer
Species: Solanum lycopersicum
Database: MapMan bin assignment (PLAZA 5.0)
Identifier: 19.2.2.3.2
Parent bin: Protein homeostasis > ubiquitin-proteasome system > ubiquitin-fold protein conjugation > RUB/NEDD8 conjugation (neddylation)
Child terms with annotated genes: Protein homeostasis > ubiquitin-proteasome system > ubiquitin-fold protein conjugation > RUB/NEDD8 conjugation (neddylation) > RUB activating E1 heterodimer > large component ECR1 (1); Protein homeostasis > ubiquitin-proteasome system > ubiquitin-fold protein conjugation > RUB/NEDD8 conjugation (neddylation) > RUB activating E1 heterodimer > small component AXR1/AXL (2)

Protein homeostasis > ubiquitin-proteasome system > ubiquitin-fold protein conjugation > RUB/NEDD8 conjugation (neddylation) > RUB activating E1 heterodimer > large component ECR1 (1):
LOC101252115

Protein homeostasis > ubiquitin-proteasome system > ubiquitin-fold protein conjugation > RUB/NEDD8 conjugation (neddylation) > RUB activating E1 heterodimer > small component AXR1/AXL (2):
- LOC101248745 (NEDD8-activating enzyme E1 regulatory subunit AXR1)
- Solyc12g005870.3
